A KEGG organism pathway
Organism: Clostridium neonatale (Prokaryotes > Bacteria > Clostridia > Clostridium)
Genes are placed on KEGG's reference pathway by orthology. The organism may not use every step.

Reaction sequence 1:
Step 1: Uracil <=> 5,6-Dihydrouracil. 5,6-Dihydrouracil + NAD+ <=> Uracil + NADH + H+ (R00977, EC 1.3.1.1). Catalysed by dihydropyrimidine dehydrogenase (NAD+) subunit PreA: CNEO_3054.
Step 2: 5,6-Dihydrouracil <=> 3-Ureidopropionate. 5,6-Dihydrouracil + H2O <=> 3-Ureidopropionate (R02269, EC 3.5.2.2). Catalysed by dihydropyrimidinase: CNEO_3055.
Step 3: 3-Ureidopropionate <=> beta-Alanine. 3-Ureidopropionate + H2O <=> beta-Alanine + CO2 + Ammonia (R00905, EC 3.5.1.6). Catalysed by beta-ureidopropionase / N-carbamoyl-L-amino-acid hydrolase: CNEO_3053, CNEO_3065.
Step 4: New starting compound: Thymine => (R)-5,6-Dihydrothymine. (R)-5,6-Dihydrothymine + NAD+ <=> Thymine + NADH + H+ (R11026, EC 1.3.1.1). Catalysed by dihydropyrimidine dehydrogenase (NAD+) subunit PreA: CNEO_3054.
Step 5: (R)-5,6-Dihydrothymine => (R)-3-Ureidoisobutyrate. (R)-5,6-Dihydrothymine + H2O <=> (R)-3-Ureidoisobutyrate (R03055, EC 3.5.2.2). Catalysed by dihydropyrimidinase: CNEO_3055.
Step 6: (R)-3-Ureidoisobutyrate => (R)-3-Amino-2-methylpropanoate. (R)-3-Ureidoisobutyrate + H2O <=> (R)-3-Amino-2-methylpropanoate + CO2 + Ammonia (R04666, EC 3.5.1.6). Catalysed by beta-ureidopropionase / N-carbamoyl-L-amino-acid hydrolase: CNEO_3053, CNEO_3065.

Further reactions:
Propanoyl-CoA <=> Propenoyl-CoA. Electron-transferring flavoprotein + Propanoyl-CoA <=> Reduced electron-transferring flavoprotein + Propenoyl-CoA (R04432, EC 1.3.8.1). Catalysed by butyryl-CoA dehydrogenase: bcd (CNEO_0435).
beta-Alanine <=> 3-Oxopropanoate. beta-Alanine + 2-Oxoglutarate <=> 3-Oxopropanoate + L-Glutamate (R00908, EC 2.6.1.120, 2.6.1.19). Catalysed by 4-aminobutyrate aminotransferase / (S)-3-amino-2-methylpropionate transaminase / 5-aminovalerate transaminase: gabT (CNEO_2049); beta-alanine---2-oxoglutarate transaminase: CNEO_3061.
beta-Alanine => Pantothenate. ATP + (R)-Pantoate + beta-Alanine <=> AMP + Diphosphate + Pantothenate (R02473, EC 6.3.2.1). Catalysed by pantoate--beta-alanine ligase: panC (CNEO_2538).
L-Aspartate => beta-Alanine. L-Aspartate <=> beta-Alanine + CO2 (R00489, EC 4.1.1.11). Catalysed by aspartate 1-decarboxylase: panD (CNEO_2537).
3-Aminopropanal => beta-Alanine. 3-Aminopropanal + NAD+ + H2O <=> beta-Alanine + NADH + H+ (R00904, EC 1.2.1.3). Catalysed by aldehyde dehydrogenase (NAD+): CNEO_2240, ald (CNEO_2737).
4-Aminobutyraldehyde => 4-Aminobutanoate. 4-Aminobutyraldehyde + NAD+ + H2O <=> 4-Aminobutanoate + NADH + H+ (R02549, EC 1.2.1.3). Catalysed by aldehyde dehydrogenase (NAD+): CNEO_2240, ald.

Name of this pathway: beta-Alanine metabolism - Clostridium neonatale
KEGG pathway cnn00410
Class: Metabolism > Metabolism of other amino acids
